Organism: Fragaria vesca
Source: MapMan bin assignment (PLAZA 5.0)

Phosphofructokinase activities (7):
FvH4_1g06570, FvH4_2g35190, FvH4_3g01360, FvH4_5g26380, FvH4_6g32610, FvH4_6g42470, FvH4_7g26950

Fructose-bisphosphate aldolase (2):
FvH4_3g42150, FvH4_6g17980

Triose-phosphate isomerase (1):
FvH4_7g22530

Glyceraldehyde 3-phosphate dehydrogenase activities (3):
FvH4_1g01130, FvH4_4g24420, FvH4_6g52741

Phosphoglycerate kinase (1):
FvH4_3g14961

Phosphoglycerate mutase (3):
FvH4_5g02950, FvH4_6g05240, FvH4_5g02940

Enolase (1):
FvH4_3g37690

Pyruvate kinase (3):
FvH4_4g37360, FvH4_3g14970, FvH4_3g45920

MapMan bin: Cellular respiration > glycolysis > cytosolic glycolysis
Identifier: 2.1.1
Parent bin: Cellular respiration > glycolysis
Child terms with annotated genes: Cellular respiration > glycolysis > cytosolic glycolysis > phosphofructokinase activities (7); Cellular respiration > glycolysis > cytosolic glycolysis > fructose-bisphosphate aldolase (FBA) (2); Cellular respiration > glycolysis > cytosolic glycolysis > triose-phosphate isomerase (1); Cellular respiration > glycolysis > cytosolic glycolysis > glyceraldehyde 3-phosphate dehydrogenase activities (3); Cellular respiration > glycolysis > cytosolic glycolysis > phosphoglycerate kinase (1); Cellular respiration > glycolysis > cytosolic glycolysis > phosphoglycerate mutase (3); Cellular respiration > glycolysis > cytosolic glycolysis > enolase (1); Cellular respiration > glycolysis > cytosolic glycolysis > pyruvate kinase (3)
